Benzoate degradation - Arthrobacter oryzae
KEGG pathway aod00362
Organism: Arthrobacter oryzae (Prokaryotes > Bacteria > Actinomycetota > Arthrobacter)
Projected from a reference pathway through KEGG orthologs, so not all of it need apply to this organism.
Class: Metabolism > Xenobiotics biodegradation and metabolism

Catechol ortho-cleavage, catechol => 3-oxoadipate (module M00568, partly present):
(1) Catechol => cis,cis-Muconate. Catechol + Oxygen <=> cis,cis-Muconate (R00817, EC 1.13.11.1). Catalysed by catechol 1,2-dioxygenase: catA (Q8Z05_16925), catA (Q8Z05_21350).
(2) cis,cis-Muconate <=> (S)-5-Oxo-2,5-dihydrofuran-2-acetate. Reaction R06989. No gene is listed for this step.
(3) (S)-5-Oxo-2,5-dihydrofuran-2-acetate <=> 2-Oxo-2,3-dihydrofuran-5-acetate (R06990, EC 5.3.3.4). Catalysed by muconolactone D-isomerase: catC (Q8Z05_16960), catC (Q8Z05_21345).
(4) 2-Oxo-2,3-dihydrofuran-5-acetate => 3-Oxoadipate. 2-Oxo-2,3-dihydrofuran-5-acetate + H2O <=> 3-Oxoadipate (R02991, EC 3.1.1.24). Catalysed by 3-oxoadipate enol-lactonase: Q8Z05_07450.

Further reactions:
- 3-Oxoadipate => 3-Oxoadipyl-CoA. Succinyl-CoA + 3-Oxoadipate <=> Succinate + 3-Oxoadipyl-CoA (R02990, EC 2.8.3.6). Catalysed by 3-oxoadipate CoA-transferase, alpha subunit: Q8Z05_07435; 3-oxoadipate CoA-transferase, beta subunit: Q8Z05_07430.
- 3-Oxoadipyl-CoA => Succinyl-CoA + Acetyl-CoA. Succinyl-CoA + Acetyl-CoA <=> CoA + 3-Oxoadipyl-CoA (R00829, EC 2.3.1.16). Catalysed by acetyl-CoA acyltransferase: Q8Z05_16050.
- 3,4-Dihydroxybenzoate => 3-Carboxy-cis,cis-muconate. 3,4-Dihydroxybenzoate + Oxygen <=> 3-Carboxy-cis,cis-muconate (R01631, EC 1.13.11.3). Catalysed by protocatechuate 3,4-dioxygenase, alpha subunit: pcaG (Q8Z05_07460); protocatechuate 3,4-dioxygenase, beta subunit: pcaH (Q8Z05_07465).
- 3-Carboxy-cis,cis-muconate => 2-Carboxy-2,5-dihydro-5-oxofuran-2-acetate. 2-Carboxy-2,5-dihydro-5-oxofuran-2-acetate <=> 3-Carboxy-cis,cis-muconate (R03307, EC 5.5.1.2). Catalysed by 3-carboxy-cis,cis-muconate cycloisomerase: Q8Z05_07455.
- 2-Carboxy-2,5-dihydro-5-oxofuran-2-acetate <=> 2-Oxo-2,3-dihydrofuran-5-acetate. 2-Carboxy-2,5-dihydro-5-oxofuran-2-acetate <=> 2-Oxo-2,3-dihydrofuran-5-acetate + CO2 (R03470, EC 4.1.1.44). Catalysed by 4-carboxymuconolactone decarboxylase: pcaC (Q8Z05_07445).
- 4-Hydroxybenzoate <=> 3,4-Dihydroxybenzoate. 4-Hydroxybenzoate + Oxygen + NADPH + H+ <=> 3,4-Dihydroxybenzoate + NADP+ + H2O (R01298, EC 1.14.13.2). Catalysed by p-hydroxybenzoate 3-monooxygenase: Q8Z05_07360.
- 3-Oxopimeloyl-CoA => Glutaryl-CoA. 3-Oxopimeloyl-CoA + CoA <=> Glutaryl-CoA + Acetyl-CoA (R05586, EC 2.3.1.16). Catalysed by acetyl-CoA acyltransferase: Q8Z05_16050.
- Glutaryl-CoA => Crotonoyl-CoA. Glutaryl-CoA + Electron-transferring flavoprotein <=> Crotonoyl-CoA + Reduced electron-transferring flavoprotein + CO2 (R02488, EC 1.3.8.6). Catalysed by glutaryl-CoA dehydrogenase: Q8Z05_02165, Q8Z05_10275, Q8Z05_11040, Q8Z05_14595, Q8Z05_06155, Q8Z05_16910.
- Crotonoyl-CoA => (S)-3-Hydroxybutanoyl-CoA. (S)-3-Hydroxybutanoyl-CoA <=> Crotonoyl-CoA + H2O (R03026, EC 4.2.1.17). Catalysed by enoyl-CoA hydratase: Q8Z05_10215.
- (S)-3-Hydroxybutanoyl-CoA => Acetoacetyl-CoA. (S)-3-Hydroxybutanoyl-CoA + NADP+ <=> Acetoacetyl-CoA + NADPH + H+ (R01976, EC 1.1.1.157). Catalysed by 3-hydroxybutyryl-CoA dehydrogenase: Q8Z05_03295, Q8Z05_12405, Q8Z05_16895.
- Acetoacetyl-CoA => Acetyl-CoA. 2 Acetyl-CoA <=> CoA + Acetoacetyl-CoA (R00238, EC 2.3.1.16, 2.3.1.9). Catalysed by acetyl-CoA C-acetyltransferase: Q8Z05_01805, Q8Z05_10415, Q8Z05_13650, Q8Z05_18510, Q8Z05_18670; acetyl-CoA acyltransferase: Q8Z05_16050.
- 3-Hydroxybenzoate => 2,5-Dihydroxybenzoate. 3-Hydroxybenzoate + Oxygen + NADH + H+ <=> 2,5-Dihydroxybenzoate + NAD+ + H2O (R02589, EC 1.14.13.24). Catalysed by 3-hydroxybenzoate 6-monooxygenase: Q8Z05_18225.
- Benzoate => (1R,6S)-1,6-Dihydroxycyclohexa-2,4-diene-1-carboxylate. Benzoate + NADH + H+ + Oxygen <=> (1R,6S)-1,6-Dihydroxycyclohexa-2,4-diene-1-carboxylate + NAD+ (R05621, EC 1.14.12.10). Catalysed by benzoate/toluate 1,2-dioxygenase subunit alpha: benA (Q8Z05_21360); benzoate/toluate 1,2-dioxygenase subunit beta: benB (Q8Z05_21365); benzoate/toluate 1,2-dioxygenase reductase component: benC (Q8Z05_21370).
- (1R,6S)-1,6-Dihydroxycyclohexa-2,4-diene-1-carboxylate => Catechol. (1R,6S)-1,6-Dihydroxycyclohexa-2,4-diene-1-carboxylate + NAD+ <=> Catechol + NADH + CO2 + H+ (R00813, EC 1.3.1.25). Catalysed by dihydroxycyclohexadiene carboxylate dehydrogenase: Q8Z05_21375.
- Benzoate => (1R,6S)-1,6-Dihydroxycyclohexa-2,4-diene-1-carboxylate. Benzoate + NADPH + H+ + Oxygen <=> (1R,6S)-1,6-Dihydroxycyclohexa-2,4-diene-1-carboxylate + NADP+ (R05622, EC 1.14.12.10). Catalysed by benzoate/toluate 1,2-dioxygenase subunit alpha: benA; benzoate/toluate 1,2-dioxygenase subunit beta: benB; benzoate/toluate 1,2-dioxygenase reductase component: benC.

Modules complete in this genome:
- Benzoate degradation, benzoate => catechol / methylbenzoate => methylcatechol (M00551)
